A KEGG organism pathway
Organism: Kovacikia minuta (Prokaryotes > Bacteria > Cyanobacteriota > Kovacikia)
Projected from a reference pathway through KEGG orthologs, so not all of it need apply to this organism.

Reaction sequence 1 (genes listed for only part of it)
1. Acetyl-CoA => Pyruvate. Reaction R01196 or R10866. No gene is listed for this step.
2. Pyruvate => Phosphoenolpyruvate. Reaction R00199 or R00206. No gene is listed for this step.
3. Phosphoenolpyruvate => Oxaloacetate. Orthophosphate + Oxaloacetate <=> H2O + Phosphoenolpyruvate + CO2 (R00345, EC 4.1.1.31). Catalysed by phosphoenolpyruvate carboxylase: ppc (K9N68_22315).
4. Oxaloacetate => (S)-Malate. (S)-Malate + NAD+ <=> Oxaloacetate + NADH + H+ (R00342, EC 1.1.1.37). Catalysed by malate dehydrogenase: mdh (K9N68_09925).
5. (S)-Malate <=> Fumarate. (S)-Malate <=> Fumarate + H2O (R01082, EC 4.2.1.2). Catalysed by fumarate hydratase, class II: fumC (K9N68_18630).
6. Fumarate <=> Succinate. Quinone + Succinate <=> Hydroquinone + Fumarate (R02164, EC 1.3.5.1). Catalysed by succinate dehydrogenase flavoprotein subunit: K9N68_19290; succinate dehydrogenase iron-sulfur subunit: K9N68_15650; succinate dehydrogenase cytochrome b subunit: K9N68_00115.
7. Succinate => Succinyl-CoA. ATP + Succinate + CoA <=> ADP + Orthophosphate + Succinyl-CoA (R00405, EC 6.2.1.5). Catalysed by succinyl-CoA synthetase alpha subunit: K9N68_21580; succinyl-CoA synthetase beta subunit: K9N68_25080.
8. Succinyl-CoA => 2-Oxoglutarate. Reaction R01197. No gene is listed for this step.
9. 2-Oxoglutarate => Isocitrate. Isocitrate + NADP+ <=> 2-Oxoglutarate + CO2 + NADPH + H+ (R00267, EC 1.1.1.42). Catalysed by isocitrate dehydrogenase: K9N68_23605.
10. Isocitrate => cis-Aconitate. Isocitrate <=> cis-Aconitate + H2O (R01900, EC 4.2.1.3). Catalysed by aconitate hydratase: K9N68_00590; aconitate hydratase 2 / 2-methylisocitrate dehydratase: acnB (K9N68_15105).
11. cis-Aconitate => Citrate. Citrate <=> cis-Aconitate + H2O (R01325, EC 4.2.1.3). Catalysed by aconitate hydratase: K9N68_00590; aconitate hydratase 2 / 2-methylisocitrate dehydratase: acnB.
12. Citrate => (3S)-Citryl-CoA. Reaction R01322. No gene is listed for this step.
13. (3S)-Citryl-CoA => Oxaloacetate + Acetyl-CoA. Reaction R00354. No gene is listed for this step.

Further reactions
Acetyl-CoA => Malonyl-CoA. ATP + Acetyl-CoA + HCO3- <=> ADP + Orthophosphate + Malonyl-CoA (R00742, EC 6.4.1.2). Catalysed by acetyl-CoA carboxylase, biotin carboxylase subunit: accC (K9N68_15680); acetyl-CoA carboxylase carboxyl transferase subunit alpha: K9N68_11170; acetyl-CoA carboxylase carboxyl transferase subunit beta: accD (K9N68_11740); acetyl-CoA carboxylase biotin carboxyl carrier protein: accB (K9N68_06150).
10-Formyltetrahydrofolate => 5,10-Methenyltetrahydrofolate. 5,10-Methenyltetrahydrofolate + H2O <=> 10-Formyltetrahydrofolate + H+ (R01655, EC 3.5.4.9). Catalysed by methylenetetrahydrofolate dehydrogenase (NADP+) / methenyltetrahydrofolate cyclohydrolase: folD (K9N68_00410).
5,10-Methenyltetrahydrofolate => 5,10-Methylenetetrahydrofolate. 5,10-Methylenetetrahydrofolate + NADP+ <=> 5,10-Methenyltetrahydrofolate + NADPH (R01220, EC 1.5.1.5). Catalysed by methylenetetrahydrofolate dehydrogenase (NADP+) / methenyltetrahydrofolate cyclohydrolase: folD.
Acetate => Acetyl-CoA. ATP + Acetate + CoA <=> AMP + Diphosphate + Acetyl-CoA (R00235, EC 6.2.1.1). Catalysed by acetyl-CoA synthetase: acs (K9N68_19240).

The pathway described above: Carbon fixation pathways in prokaryotes - Kovacikia minuta
KEGG pathway kov00720
Class: Metabolism > Energy metabolism
